Ribosome 50S subunit in Chroococcidiopsis thermalis PCC 7203

Genome GCF_000317125.1 (Cyanobacteriota); 32 of 33 orthologous groups present.

- RplA, Ribosomal protein L1 (COG0081): CHRO_RS13515 (WP_015154769.1, 238 aa)
- RplB, Ribosomal protein L2 (COG0090): CHRO_RS00955 (WP_015152299.1, 287 aa)
- RplC, Ribosomal protein L3 (COG0087): CHRO_RS00970 (WP_015152302.1, 212 aa)
- RplD, Ribosomal protein L4 (COG0088): CHRO_RS00965 (WP_015152301.1, 210 aa)
- RplE, Ribosomal protein L5 (COG0094): CHRO_RS00910 (WP_015152290.1, 182 aa)
- RplF, Ribosomal protein L6P/L9E (COG0097): CHRO_RS00900 (WP_015152288.1, 179 aa)
- RplI, Ribosomal protein L9 (COG0359): CHRO_RS19665 (WP_015155973.1, 152 aa)
- RplJ, Ribosomal protein L10 (COG0244): CHRO_RS13510 (WP_015154768.1, 183 aa)
- RplK, Ribosomal protein L11 (COG0080): CHRO_RS13520 (WP_015154770.1, 141 aa)
- RplL, Ribosomal protein L7/L12 (COG0222): CHRO_RS13505 (WP_015154767.1, 131 aa)
- RplM, Ribosomal protein L13 (COG0102): CHRO_RS00840 (WP_015152276.1, 150 aa)
- RplN, Ribosomal protein L14 (COG0093): CHRO_RS00920 (WP_015152292.1, 122 aa)
- RplO, Ribosomal protein L15 (COG0200): CHRO_RS00885 (WP_015152285.1, 148 aa)
- RplP, Ribosomal protein L16/L10AE (COG0197): CHRO_RS00935 (WP_015152295.1, 139 aa)
- RplQ, Ribosomal protein L17 (COG0203): CHRO_RS00850 (WP_015152278.1, 116 aa)
- RplR, Ribosomal protein L18 (COG0256): CHRO_RS00895 (WP_015152287.1, 119 aa)
- RplS, Ribosomal protein L19 (COG0335): CHRO_RS13540 (WP_039716820.1, 120 aa)
- RplT, Ribosomal protein L20 (COG0292): CHRO_RS24165 (WP_015156855.1, 117 aa)
- RplU, Ribosomal protein L21 (COG0261): CHRO_RS16755 (WP_015155422.1, 135 aa)
- RplV, Ribosomal protein L22 (COG0091): CHRO_RS00945 (WP_015152297.1, 118 aa)
- RplW, Ribosomal protein L23 (COG0089): CHRO_RS00960 (WP_015152300.1, 104 aa)
- RplX, Ribosomal protein L24 (COG0198): CHRO_RS00915 (WP_015152291.1, 120 aa)
- RplY, Ribosomal protein L25 (general stress protein Ctc) (COG1825): CHRO_RS24130 (WP_015156849.1, 212 aa)
- RpmA, Ribosomal protein L27 (COG0211): CHRO_RS16760 (WP_015155423.1, 95 aa)
- RpmB, Ribosomal protein L28 (COG0227): CHRO_RS09025 (WP_015153895.1, 78 aa)
- RpmC, Ribosomal protein L29 (COG0255): CHRO_RS00930 (WP_015152294.1, 77 aa)
- RpmE, Ribosomal protein L31 (COG0254): CHRO_RS00830 (WP_015152274.1, 83 aa)
- RpmF, Ribosomal protein L32 (COG0333): CHRO_RS08850 (WP_015153860.1, 59 aa)
- RpmG, Ribosomal protein L33 (COG0267): CHRO_RS30410 (WP_015154144.1, 64 aa)
- RpmH, Ribosomal protein L34 (COG0230): CHRO_RS30175 (WP_015152367.1, 44 aa)
- RpmI, Ribosomal protein L35 (COG0291): CHRO_RS24160 (WP_015156854.1, 65 aa)
- RpmJ, Ribosomal protein L36 (COG0257): CHRO_RS30170 (WP_015152282.1, 37 aa)
Not found in this genome: RpmD (COG1841)
